Organism: Elsinoe australis. Proteins placed by automatic annotation (unreviewed entries).

Sub-pathway: sulfite from sulfate
Step 1 of 3: sulfate adenylyltransferase (EC 2.7.7.4); adenylyl-sulfate kinase (EC 2.7.1.25). Genes: MET3 (B9Z65_1574, A0A2P7YGA6)
  sulfate + ATP + H(+) = adenosine 5'-phosphosulfate + diphosphate [RHEA:18133]
  adenosine 5'-phosphosulfate + ATP = 3'-phosphoadenylyl sulfate + ADP + H(+) [RHEA:24152]
Step 2 of 3: adenylyl-sulfate kinase (EC 2.7.1.25). Genes: B9Z65_2498 (A0A2P7ZAW7)
  adenosine 5'-phosphosulfate + ATP = 3'-phosphoadenylyl sulfate + ADP + H(+) [RHEA:24152]

Pathway: hydrogen sulfide biosynthesis (sulfur metabolism) in Elsinoe australis.
